Organism: Nocardia gamkensis. Proteins placed by automatic annotation (unreviewed entries).

Sub-pathway: succinyl-CoA from 2-oxoglutarate (dehydrogenase route)
Step 1 of 1: dihydrolipoyllysine-residue succinyltransferase (EC 2.3.1.61); oxoglutarate dehydrogenase (succinyl-transferring) (EC 1.2.4.2); 2-oxoglutarate decarboxylase (EC 4.1.1.71); 2-hydroxy-3-oxoadipate synthase (EC 2.2.1.5). Genes: HGB38_29435 (A0A7X6L9F7)
  N(6)-[(R)-dihydrolipoyl]-L-lysyl-[protein] + succinyl-CoA = N(6)-[(R)-S(8)-succinyldihydrolipoyl]-L-lysyl-[protein] + CoA [RHEA:15213]
  N(6)-[(R)-lipoyl]-L-lysyl-[protein] + 2-oxoglutarate + H(+) = N(6)-[(R)-S(8)-succinyldihydrolipoyl]-L-lysyl-[protein] + CO2 [RHEA:12188]
  2-oxoglutarate + H(+) = succinate semialdehyde + CO2 [RHEA:10524]
  glyoxylate + 2-oxoglutarate + H(+) = 2-hydroxy-3-oxoadipate + CO2 [RHEA:14341]

Sub-pathway: succinate from succinyl-CoA (ligase route)
Step 1 of 1: succinate--CoA ligase (ADP-forming) (EC 6.2.1.5); succinate--CoA ligase (GDP-forming) (EC 6.2.1.4). Genes: sucC (HGB38_04940, A0A7X6L0H6), sucD (HGB38_04935, A0A7X6L0P9)
  succinate + ATP + CoA = succinyl-CoA + ADP + phosphate [RHEA:17661]
  GTP + succinate + CoA = succinyl-CoA + GDP + phosphate [RHEA:22120]

Sub-pathway: fumarate from succinate (eukaryal route)
Step 1 of 1: succinate dehydrogenase (EC 1.3.5.1). Genes: HGB38_24270 (A0A7X6L7I8)
  a quinone + succinate = fumarate + a quinol [RHEA:40523]

Sub-pathway: (S)-malate from fumarate
Step 1 of 1: fumarate hydratase (EC 4.2.1.2). Genes: fumC (HGB38_03875, A0A7X6R1I2)
  (S)-malate = fumarate + H2O [RHEA:12460]

Sub-pathway: oxaloacetate from (S)-malate (quinone route)
Step 1 of 1: malate dehydrogenase (quinone) (EC 1.1.5.4). Genes: mqo (HGB38_09765, A0A7X6L285)
  (S)-malate + a quinone = a quinol + oxaloacetate [RHEA:46012]

Sub-pathway: isocitrate from oxaloacetate
Step 1 of 2: citrate synthase (unknown stereospecificity) (EC 2.3.3.16); citrate (Si)-synthase (EC 2.3.3.1). Genes: HGB38_05585 (A0A7X6L0S5), HGB38_07515 (A0A7X6L1D7)
  oxaloacetate + acetyl-CoA + H2O = citrate + CoA + H(+) [RHEA:16845]
Step 2 of 2: aconitate hydratase (EC 4.2.1.3); 2-methylisocitrate dehydratase (EC 4.2.1.99). Genes: HGB38_27340 (A0A7X6L8M6)
  citrate = D-threo-isocitrate [RHEA:10336]
  (2S,3R)-3-hydroxybutane-1,2,3-tricarboxylate = 2-methyl-cis-aconitate + H2O [RHEA:17941]

Not placed at a step:
Other members. Genes: HGB38_05600 (A0A7X6L0U7)

Pathway: tricarboxylic acid cycle (carbohydrate metabolism) in Nocardia gamkensis.
